A KEGG organism pathway
Organism: Runella sp. SP2 (Prokaryotes > Bacteria > Bacteroidota > Runella)
Derived from the reference map by orthology, which does not show that the pathway is active here.

Reaction sequence 1:
1. L-Aspartate => 4-Phospho-L-aspartate. ATP + L-Aspartate <=> ADP + 4-Phospho-L-aspartate (R00480, EC 2.7.2.4). Catalysed by aspartate kinase: DTQ70_26805; bifunctional aspartokinase / homoserine dehydrogenase 1: DTQ70_29320.
2. 4-Phospho-L-aspartate => L-Aspartate 4-semialdehyde. L-Aspartate 4-semialdehyde + Orthophosphate + NADP+ <=> 4-Phospho-L-aspartate + NADPH + H+ (R02291, EC 1.2.1.11). Catalysed by aspartate-semialdehyde dehydrogenase: DTQ70_16875.
3. L-Aspartate 4-semialdehyde <=> L-Homoserine. L-Homoserine + NAD+ <=> L-Aspartate 4-semialdehyde + NADH + H+ (R01773, EC 1.1.1.3). Catalysed by bifunctional aspartokinase / homoserine dehydrogenase 1: DTQ70_29320. Alternatively: L-Homoserine + NADP+ <=> L-Aspartate 4-semialdehyde + NADPH + H+ (R01775, EC 1.1.1.3). Catalysed by bifunctional aspartokinase / homoserine dehydrogenase 1: DTQ70_29320.
4. L-Homoserine => O-Phospho-L-homoserine. ATP + L-Homoserine <=> ADP + O-Phospho-L-homoserine (R01771, EC 2.7.1.39). Catalysed by homoserine kinase: DTQ70_18610.
5. O-Phospho-L-homoserine => L-Threonine. O-Phospho-L-homoserine + H2O <=> L-Threonine + Orthophosphate (R01466, EC 4.2.3.1). Catalysed by threonine synthase: DTQ70_28810, DTQ70_02935.

Reaction sequence 2:
1. Glycine + Lipoylprotein <=> [Protein]-S8-aminomethyldihydrolipoyllysine + CO2 (R03425, EC 1.4.4.2). Catalysed by glycine cleavage system P protein (glycine dehydrogenase): gcvP (DTQ70_21240).
2. [Protein]-S8-aminomethyldihydrolipoyllysine + Tetrahydrofolate <=> Dihydrolipoylprotein + 5,10-Methylenetetrahydrofolate + Ammonia (R04125, EC 2.1.2.10). Catalysed by glycine cleavage system T protein (aminomethyltransferase): gcvT (DTQ70_19740).
3. Dihydrolipoylprotein => Lipoylprotein. Dihydrolipoylprotein + NAD+ <=> Lipoylprotein + NADH + H+ (R03815, EC 1.8.1.4). Catalysed by dihydrolipoyl dehydrogenase: lpdA (DTQ70_18795), lpdA (DTQ70_26070).
4. From the substrate of step 2: Glycine + Tetrahydrofolate => Ammonia + 5,10-Methylenetetrahydrofolate. Glycine + Tetrahydrofolate + NAD+ <=> 5,10-Methylenetetrahydrofolate + Ammonia + CO2 + NADH + H+ (R01221, EC 1.4.1.27). Catalysed by glycine cleavage system P protein (glycine dehydrogenase): gcvP; dihydrolipoyl dehydrogenase: lpdA; glycine cleavage system T protein (aminomethyltransferase): gcvT; glycine cleavage system H protein: gcvH (DTQ70_23620).

Reaction sequence 3 (genes listed for only part of it):
1. 3-Phospho-D-glycerate <=> 3-Phosphonooxypyruvate. 3-Phospho-D-glycerate + NAD+ <=> 3-Phosphonooxypyruvate + NADH + H+ (R01513, EC 1.1.1.95). Catalysed by D-3-phosphoglycerate dehydrogenase / 2-oxoglutarate reductase: DTQ70_04695, DTQ70_07740.
2. 3-Phosphonooxypyruvate <=> O-Phospho-L-serine. O-Phospho-L-serine + 2-Oxoglutarate <=> 3-Phosphonooxypyruvate + L-Glutamate (R04173, EC 2.6.1.52). Catalysed by phosphoserine aminotransferase: DTQ70_24305, DTQ70_13160.
3. O-Phospho-L-serine => L-Serine. Reaction R00582. No gene is listed for this step.

Further reactions:
* Glycine <=> L-Serine. 5,10-Methylenetetrahydrofolate + Glycine + H2O <=> Tetrahydrofolate + L-Serine (R00945, EC 2.1.2.1). Catalysed by glycine hydroxymethyltransferase: DTQ70_25780.
* L-Serine => Pyruvate. L-Serine <=> Pyruvate + Ammonia (R00220, EC 4.3.1.17, 4.3.1.19). Catalysed by L-serine dehydratase: DTQ70_15375; threonine dehydratase: ilvA (DTQ70_28565).
* L-2,4-Diaminobutanoate => 1,3-Diaminopropane. L-2,4-Diaminobutanoate <=> 1,3-Diaminopropane + CO2 (R07650, EC 4.1.1.86). Catalysed by L-2,4-diaminobutyrate decarboxylase: DTQ70_28130.
* L-Threonine <=> Glycine. L-Threonine <=> Glycine + Acetaldehyde (R00751, EC 4.1.2.48). Catalysed by threonine aldolase: DTQ70_27675.
* Glycine => Glyoxylate. Glycine + H2O + Oxygen <=> Glyoxylate + Ammonia + Hydrogen peroxide (R00366, EC 1.4.3.3). Catalysed by D-amino-acid oxidase: DTQ70_26445.
* Glycine <=> L-2-Amino-3-oxobutanoic acid. Acetyl-CoA + Glycine <=> CoA + L-2-Amino-3-oxobutanoic acid (R00371, EC 2.3.1.29). Catalysed by glycine C-acetyltransferase: kbl (DTQ70_20925), DTQ70_23990.
* Glycine <=> L-Allothreonine. L-Allothreonine <=> Glycine + Acetaldehyde (R06171, EC 4.1.2.48). Catalysed by threonine aldolase: DTQ70_27675.
* L-Threonine => 2-Oxobutanoate. L-Threonine <=> 2-Oxobutanoate + Ammonia (R00996, EC 4.3.1.19). Catalysed by threonine dehydratase: ilvA.
* L-Serine => Phosphatidylserine. CDP-diacylglycerol + L-Serine <=> CMP + Phosphatidylserine (R01800, EC 2.7.8.8). Catalysed by CDP-diacylglycerol---serine O-phosphatidyltransferase: pssA (DTQ70_01015).
* L-Serine => L-Tryptophan. L-Serine + Indoleglycerol phosphate <=> L-Tryptophan + D-Glyceraldehyde 3-phosphate + H2O (R02722, EC 4.2.1.20). Catalysed by tryptophan synthase alpha chain: DTQ70_06850; tryptophan synthase beta chain: trpB (DTQ70_18445); tryptophan synthase beta chain: DTQ70_01490.
* D-Glycerate => 2-Phospho-D-glycerate. D-Glycerate + ATP <=> 2-Phospho-D-glycerate + ADP (R08572, EC 2.7.1.165). Catalysed by glycerate 2-kinase: DTQ70_10265.
* 2-Phospho-D-glycerate <=> 3-Phospho-D-glycerate (R01518, EC 5.4.2.12). Catalysed by 2,3-bisphosphoglycerate-independent phosphoglycerate mutase: DTQ70_08640.

The pathway described above: Glycine, serine and threonine metabolism - Runella sp. SP2
KEGG pathway rup00260
Class: Metabolism > Amino acid metabolism

Modules complete in this genome:
* Threonine biosynthesis, aspartate => homoserine => threonine (M00018)
* Glycine cleavage system (M00621)
